Succinyl-CoA degradation in Ceuthmochares aereus

Class: Ketone metabolism. Proteins placed by automatic annotation (unreviewed entries).

Sub-pathway: acetoacetyl-CoA from succinyl-CoA
Step 1 of 1: 3-oxoacid CoA-transferase (EC 2.8.3.5). Genes: Oxct1 (CEUAER_R04651, A0A7L4JUF4)
  a 3-oxo acid + succinyl-CoA = a 3-oxoacyl-CoA + succinate [RHEA:24564]
  acetoacetate + succinyl-CoA = acetoacetyl-CoA + succinate [RHEA:25480]
